Penicillium chrysogenum genome-scale model (ModelSEED/ModelSEEDDatabase): Sphingolipid metabolism
Organism: Penicillium chrysogenum
32 reactions.

1. CDP-diacylglycerol:myo-inositol 3-phosphatidyltransferase (r0258), EC 2.7.8.11
   CDP-diacylglycerols + myo-inositol => 1-phosphatidyl-1D-myo-inositols + CMP  (cytosol)

2. IPC synthase, mannosyl diphosphorylinositol ceramide synthase (r0284), EC 2.-.-.-
   1-phosphatidyl-1D-myo-inositols + cerebrin 2 => inositol phosphorylceramide  (cytosol)

3. mannosylinositol phosphorylceramide (MIPC) synthase (r0285)
   GDP-mannose + inositol phosphorylceramide => GDP + mannose-inositol-P-ceramide  (cytosol)

4. mannosylinositol phosphorylceramide (MIPC) synthase (r0286)
   GDP-mannose + mannose-inositol-P-ceramide => di-mannosyl-inositol-P-ceramide + GDP  (cytosol)

5. galactosyltransferase (r0287), EC 2.4.1.-
   di-mannosyl-inositol-P-ceramide + UDP-D-galactose => galactosyl-dimannosyl-inositol-P-ceramide + UDP  (cytosol)

6. galactosyltransferase (r0288), EC 2.4.1.-
   galactosyl-dimannosyl-inositol-P-ceramide + UDP-D-galactose => digalactosyl-dimannosyl-inositol-P-ceramide + UDP  (cytosol)

7. galactosyltransferase (r0289), EC 2.4.1.-
   digalactosyl-dimannosyl-inositol-P-ceramide + UDP-D-galactose => trigalactosyldimannosylinositol-P-ceramide + UDP  (cytosol)

8. palmitoyl-CoA:L-serine C-palmitoyltransferase (decarboxylating) (r0259), EC 2.3.1.50
   L-serine + palmitoyl-CoA => 3-dehydrosphinganine (C18) + CO2 + CoA  (cytosol)

9. sphinganine:NADP+ 3-oxidoreductase (r0260), EC 1.1.1.102
   3-dehydrosphinganine (C18) + NADPH => NADP(+) + sphinganine (C18)  (cytosol)

10. sphingosine hydroxylase/ syringomycin response protein 2 (r0261), EC 1.-.-.-
   NADPH + O2 + sphinganine (C18) => NADP(+) + phytosphingosine (C18)  (cytosol)

11. ceramide synthase (r0267), EC 2.3.1.24
   phytosphingosine (C18) + stearoyl-CoA => cerebrin 1 (comp. A) + CoA  (cytosol)

12. artificial reaction (r0271)
   0.25 cerebrin 1 (comp. A) + 0.25 cerebrin 1 (comp. B) + 0.25 cerebrin 1 (comp. C) + 0.25 cerebrin 1 (comp. D) => cerebrin 1  (cytosol)

13. ceramide synthase (r0268), EC 2.3.1.24
   octadecenoyl-CoA + phytosphingosine (C18) => cerebrin 1 (comp. B) + CoA  (cytosol)

14. ceramide synthase (r0272), EC 2.3.1.24
   sphinganine (C18) + stearoyl-CoA => cerebrin 2 (comp. A) + CoA  (cytosol)

15. artificial reaction (r0276)
   0.25 cerebrin 2 (comp. A) + 0.25 cerebrin 2 (comp. B) + 0.25 cerebrin 2 (comp. C) + 0.25 cerebrin 2 (comp. D) => cerebrin 2  (cytosol)

16. 2-hydroxyacylsphingosine 1-beta-galactosyltransferase (r0277), EC 2.4.1.45
   cerebrin 2 (comp. A) + UDP-D-galactose => galactosylceramide (comp. A) + UDP  (cytosol)

17. artifical reaction (r0279)
   0.5 galactosylceramide (comp. A) + 0.5 galactosylceramide (comp. B) => galactosylceramides  (cytosol)

18. ceramide synthase (r0273), EC 2.3.1.24
   octadecenoyl-CoA + sphinganine (C18) => cerebrin 2 (comp. B) + CoA  (cytosol)

19. 2-hydroxyacylsphingosine 1-beta-galactosyltransferase (r0278), EC 2.4.1.45
   cerebrin 2 (comp. B) + UDP-D-galactose => galactosylceramide (comp. B) + UDP  (cytosol)

20. serine C-palmitoyltransferase (r0262), EC 2.3.1.50
   L-serine + stearoyl-CoA => 3-dehydrosphinganine (C20) + CO2 + CoA  (cytosol)

21. sphinganine:NADP+ 3-oxidoreductase (r0263), EC 1.1.1.102
   3-dehydrosphinganine (C20) + NADPH => NADP(+) + sphinganine (C20)  (cytosol)

22. sphingosine hydroxylase/ syringomycin response protein 2 (r0264), EC 1.-.-.-
   NADPH + O2 + sphinganine (C20) => NADP(+) + phytosphingosine (C20)  (cytosol)

23. ceramide synthase (r0269), EC 2.3.1.24
   phytosphingosine (C20) + stearoyl-CoA => cerebrin 1 (comp. C) + CoA  (cytosol)

24. ceramide synthase (r0270), EC 2.3.1.24
   octadecenoyl-CoA + phytosphingosine (C20) => cerebrin 1 (comp. D) + CoA  (cytosol)

25. ceramide synthase (r0274), EC 2.3.1.24
   sphinganine (C20) + stearoyl-CoA => cerebrin 2 (comp. C) + CoA  (cytosol)

26. ceramide synthase (r0275), EC 2.3.1.24
   octadecenoyl-CoA + sphinganine (C20) => cerebrin 2 (comp. D) + CoA  (cytosol)

27. serine C-palmitoyltransferase (r0265), EC 2.3.1.50
   heptadecenoyl-CoA + L-serine => 3-dehydrosphinganine (C19:1) + CO2 + CoA  (cytosol)

28. sphinganine:NADP+ 3-oxidoreductase (r0266), EC 1.1.1.102
   3-dehydrosphinganine (C19:1) + NADPH => NADP(+) + sphinganine (C19:1)  (cytosol)

29. ceramide synthase (r0280), EC 2.3.1.24
   sphinganine (C19:1) + stearoyl-CoA => cerebroside 1 + CoA  (cytosol)

30. 2-hydroxyacylsphingosine 1-beta-glucosyltransferase (r0281), EC 2.4.1.80
   cerebroside 1 + UDP-glucose => glucocerebroside 1 + UDP  (cytosol)

31. ceramide synthase (r0282), EC 2.3.1.24
   octadecenoyl-CoA + sphinganine (C19:1) => cerebroside 2 + CoA  (cytosol)

32. 2-hydroxyacylsphingosine 1-beta-glucosyltransferase (r0283), EC 2.4.1.80
   cerebroside 2 + UDP-glucose => glucocerebroside 2 + UDP  (cytosol)